Organism: Westerdykella ornata. Proteins placed by automatic annotation (unreviewed entries).

Sub-pathway: L-glutamate 5-semialdehyde from L-glutamate
Step 2 of 2: glutamate-5-semialdehyde dehydrogenase (EC 1.2.1.41). Genes: EI97DRAFT_435537 (A0A6A6JBC2)
  L-glutamate 5-semialdehyde + phosphate + NADP(+) = L-glutamyl 5-phosphate + NADPH + H(+) [RHEA:19541]

Sub-pathway: L-glutamate 5-semialdehyde from L-ornithine
Step 1 of 1: ornithine aminotransferase (EC 2.6.1.13). Genes: EI97DRAFT_428978 (A0A6A6JWV0)
  a 2-oxocarboxylate + L-ornithine = L-glutamate 5-semialdehyde + an L-alpha-amino acid [RHEA:13877]

Sub-pathway: L-proline from L-glutamate 5-semialdehyde
Step 1 of 1: pyrroline-5-carboxylate reductase (EC 1.5.1.2). Genes: EI97DRAFT_495264 (A0A6A6JE94)
  L-proline + NADP(+) = (S)-1-pyrroline-5-carboxylate + NADPH + 2 H(+) [RHEA:14109]

Pathway: L-proline biosynthesis (amino-acid biosynthesis) in Westerdykella ornata.
